Organism: Nitrosospira multiformis ATCC 25196, genome GCF_000196355.1 (Betaproteobacteria); 2 of 4 orthologous groups of one pathway present.

- FhaC, Two-partner (type Vb) secretion system  protein, HlyB/FhaC/ShlB/HecB family (COG2831): NMUL_RS13435 (WP_049783187.1, 522 aa)
- TamB, Autotransporter translocation and assembly protein TamB (COG2911): NMUL_RS14975 (WP_080557691.1, 1353 aa)
Not found in this genome: Hia (COG5295), EstA (COG5571)

Pathway or system: Type V secretion system.
